A KEGG organism pathway
Organism: Elizabethkingia miricola (Prokaryotes > Bacteria > Bacteroidota > Elizabethkingia)
The steps and any description are KEGG's general ones. This genome's genes are matched to them by orthology.

## Reaction sequence 1
1) L-Valine <=> 3-Methyl-2-oxobutanoic acid. L-Valine + 2-Oxoglutarate <=> 3-Methyl-2-oxobutanoic acid + L-Glutamate (R01214, EC 2.6.1.42). Catalysed by branched-chain amino acid aminotransferase: ilvE (VO54_00685).
2) 3-Methyl-2-oxobutanoic acid => 2-Dehydropantoate. 5,10-Methylenetetrahydrofolate + 3-Methyl-2-oxobutanoic acid + H2O <=> Tetrahydrofolate + 2-Dehydropantoate (R01226, EC 2.1.2.11). Catalysed by 3-methyl-2-oxobutanoate hydroxymethyltransferase: panB (VO54_02828).
3) 2-Dehydropantoate <=> (R)-Pantoate. (R)-Pantoate + NADP+ <=> 2-Dehydropantoate + NADPH + H+ (R02472, EC 1.1.1.169). Catalysed by 2-dehydropantoate 2-reductase: VO54_03118.
4) New starting compound: L-Aspartate => beta-Alanine. L-Aspartate <=> beta-Alanine + CO2 (R00489, EC 4.1.1.11). Catalysed by aspartate 1-decarboxylase: panD (VO54_02117).
5) (R)-Pantoate + beta-Alanine => Pantothenate. ATP + (R)-Pantoate + beta-Alanine <=> AMP + Diphosphate + Pantothenate (R02473, EC 6.3.2.1). Catalysed by pantoate--beta-alanine ligase: panC (VO54_03369).

## Reaction sequence 2 (genes listed for only part of it)
1) Pantothenate => D-4'-Phosphopantothenate. ATP + Pantothenate <=> ADP + D-4'-Phosphopantothenate (R03018, EC 2.7.1.33). Catalysed by type III pantothenate kinase: coaX (VO54_02702).
2) D-4'-Phosphopantothenate => (R)-4'-Phosphopantothenoyl-L-cysteine. Reaction R04230 or R04231. No gene is listed for this step.
3) (R)-4'-Phosphopantothenoyl-L-cysteine => Pantetheine 4'-phosphate. Reaction R03269. No gene is listed for this step.
4) Pantetheine 4'-phosphate <=> Dephospho-CoA. ATP + Pantetheine 4'-phosphate <=> Diphosphate + Dephospho-CoA (R03035, EC 2.7.7.3). Catalysed by pantetheine-phosphate adenylyltransferase: coaD (VO54_03240).
5) Dephospho-CoA => CoA. ATP + Dephospho-CoA <=> ADP + CoA (R00130, EC 2.7.1.24). Catalysed by dephospho-CoA kinase: coaE (VO54_02269).

## Further reactions
  3-Aminopropanal => beta-Alanine. 3-Aminopropanal + NAD+ + H2O <=> beta-Alanine + NADH + H+ (R00904, EC 1.2.1.3). Catalysed by aldehyde dehydrogenase (NAD+): alkH (VO54_01072).
  CoA + Apo-[acyl-carrier protein] => Acyl-carrier protein + Adenosine 3',5'-bisphosphate. CoA + Apo-[acyl-carrier protein] <=> Adenosine 3',5'-bisphosphate + Acyl-carrier protein (R01625, EC 2.7.8.-). Catalysed by 4'-phosphopantetheinyl transferase: VO54_00796, psf-1 (VO54_01963).
  Acyl-carrier protein => Pantetheine 4'-phosphate + Apo-[acyl-carrier protein]. Acyl-carrier protein + H2O <=> Pantetheine 4'-phosphate + Apo-[acyl-carrier protein] (R01623, EC 3.1.4.14). Catalysed by acyl carrier protein phosphodiesterase: acpH (VO54_02059).
  Pyruvate => (S)-2-Acetolactate. (S)-2-Acetolactate + CO2 <=> 2 Pyruvate (R00226, EC 2.2.1.6). Catalysed by acetolactate synthase I/II/III large subunit: ilvB (VO54_03215); acetolactate synthase I/III small subunit: ilvH (VO54_03216).
  (S)-2-Acetolactate => (R)-2,3-Dihydroxy-3-methylbutanoate. (R)-2,3-Dihydroxy-3-methylbutanoate + NADP+ <=> (S)-2-Acetolactate + NADPH + H+ (R04439, EC 1.1.1.86). Catalysed by ketol-acid reductoisomerase: ilvC (VO54_03217).
  (R)-2,3-Dihydroxy-3-methylbutanoate => 3-Methyl-2-oxobutanoic acid. (R)-2,3-Dihydroxy-3-methylbutanoate <=> 3-Methyl-2-oxobutanoic acid + H2O (R04441, EC 4.2.1.9). Catalysed by dihydroxy-acid dehydratase: ilvD (VO54_03214).
  3-Ureidopropionate => beta-Alanine. 3-Ureidopropionate + H2O <=> beta-Alanine + CO2 + Ammonia (R00905, EC 3.5.1.6). Catalysed by beta-ureidopropionase: ramA_2 (VO54_00776).
  Pantetheine => Pantetheine 4'-phosphate. ATP + Pantetheine <=> ADP + Pantetheine 4'-phosphate (R02971, EC 2.7.1.33). Catalysed by type III pantothenate kinase: coaX.
  N-((R)-Pantothenoyl)-L-cysteine => (R)-4'-Phosphopantothenoyl-L-cysteine. ATP + N-((R)-Pantothenoyl)-L-cysteine <=> ADP + (R)-4'-Phosphopantothenoyl-L-cysteine (R04391, EC 2.7.1.33). Catalysed by type III pantothenate kinase: coaX.

## Other genes on the map
  coaBC (VO54_02775): Coenzyme

The pathway described above: Pantothenate and CoA biosynthesis - Elizabethkingia miricola
KEGG pathway elb00770
Class: Metabolism > Metabolism of cofactors and vitamins

## Modules complete in this genome
  Valine/isoleucine biosynthesis, pyruvate => valine / 2-oxobutanoate => isoleucine (M00019)
  Pantothenate biosynthesis, valine/L-aspartate => pantothenate (M00119)
  Coenzyme A biosynthesis, pantothenate => CoA (M00120)
